Secondary metabolism > terpenoids > mevalonate pathway
Arabidopsis thaliana, MapMan bin assignment (Mercator4 X4, Ensembl Plants 39)

Identifier: 9.1.1
Parent bin: Secondary metabolism > terpenoids
Child terms with annotated genes: Secondary metabolism > terpenoids > mevalonate pathway > acetyl-CoA C-acyltransferase (2); Secondary metabolism > terpenoids > mevalonate pathway > 3-hydroxy-3-methylglutaryl-CoA synthase (1); Secondary metabolism > terpenoids > mevalonate pathway > 3-hydroxy-3-methylglutaryl-CoA reductase (1); Secondary metabolism > terpenoids > mevalonate pathway > mevalonate kinase (1); Secondary metabolism > terpenoids > mevalonate pathway > phosphomevalonate kinase (1); Secondary metabolism > terpenoids > mevalonate pathway > mevalonate diphosphate decarboxylase (2); Secondary metabolism > terpenoids > mevalonate pathway > isopentenyl diphosphate isomerase (2); Secondary metabolism > terpenoids > mevalonate pathway > farnesyl diphosphate synthase (1)

Secondary metabolism > terpenoids > mevalonate pathway > acetyl-CoA C-acyltransferase (2):
- ACAT2 (acetoacetyl-CoA thiolase 2)
- AACT1

Secondary metabolism > terpenoids > mevalonate pathway > 3-hydroxy-3-methylglutaryl-CoA synthase (1):
HMGS

Secondary metabolism > terpenoids > mevalonate pathway > 3-hydroxy-3-methylglutaryl-CoA reductase (1):
HMG2

Secondary metabolism > terpenoids > mevalonate pathway > mevalonate kinase (1):
- MK (mevalonate kinase)

Secondary metabolism > terpenoids > mevalonate pathway > phosphomevalonate kinase (1):
AT1G31910

Secondary metabolism > terpenoids > mevalonate pathway > mevalonate diphosphate decarboxylase (2):
- AT3G54250 (GHMP kinase family protein)
- MVD1 (mevalonate diphosphate decarboxylase 1)

Secondary metabolism > terpenoids > mevalonate pathway > isopentenyl diphosphate isomerase (2):
IPP1 IPP2

Secondary metabolism > terpenoids > mevalonate pathway > farnesyl diphosphate synthase (1):
- FPS2 (farnesyl diphosphate synthase 2)
